FMN biosynthesis in Rubrobacter taiwanensis

Class: Cofactor biosynthesis. Proteins placed by automatic annotation (unreviewed entries).

Sub-pathway: FMN from riboflavin (ATP route)
Step 1 of 1: riboflavin kinase (EC 2.7.1.26); FAD synthase (EC 2.7.7.2). Genes: E0L93_07755 (A0A4R1BIG6)
  riboflavin + ATP = FMN + ADP + H(+) [RHEA:14357]
  FMN + ATP + H(+) = FAD + diphosphate [RHEA:17237]
